USP49: predicted functional interactions
Reactome functional interaction network. Organism: Homo sapiens.

USP49 has a predicted functional interaction (classifier score) with USP44 (0.92).